Regulon: LOC104107764 targets
Species: Nicotiana tomentosiformis
Database: PlantRegMap

Genes with the motif in their promoter (1578):
TRNAN-GUU, LOC104117265, LOC104093568, LOC104107137, LOC104085045, LOC104105268, LOC104108209, LOC104118865, LOC104090013, LOC104099378, LOC104119325, LOC104098627, LOC104110975, LOC104108136, LOC104102101, LOC104086604, LOC104097178, LOC104112539, LOC104097034, LOC104106945, LOC104107547, TRNAV-AAC, LOC104110268, LOC104101514, LOC104087464,
LOC104118660, LOC104103215, LOC104113457, LOC104113580, LOC104096888, LOC104120549, LOC104119897, LOC104111207, LOC104118974, LOC104115686, LOC104091804, LOC104116919, LOC104120428, LOC104101023, LOC104113552, LOC104108958, LOC104115734, LOC104107463, LOC104106418, LOC104089185, LOC104120993, LOC104103764, LOC104117908, LOC104103694, LOC104117078,
LOC104105048, LOC104086841, LOC104095503, LOC104087526, LOC104109775, LOC104100986, LOC104119879, LOC104090314, LOC104116145, LOC104105476, LOC104090630, LOC104099213, LOC104095689, LOC104111093, LOC104109707, LOC104103087, LOC104108124, LOC104104333, LOC104108951, LOC104115090, LOC104096070, LOC104101729, LOC104116519, LOC104096525, LOC104085895,
LOC104103176, LOC104106993, LOC104118672, LOC104096550, LOC104097365, LOC104092953, LOC104091877, LOC104092114, LOC104085581, LOC104087003, LOC104111798, LOC104111283, LOC104117578, LOC104106320, LOC104085648, LOC104091592, LOC104085833, LOC104092292, LOC104118351, LOC104109515, LOC104088469, LOC104092127, LOC104084568, LOC104087809, LOC104109123,
LOC104098063, LOC104092570, LOC104087927, LOC104093834, LOC104102204, LOC104097485, LOC104111512, LOC104086232, LOC104090978, LOC104109392, LOC104108892, LOC104102383, LOC104114653, LOC104102328, LOC104110712, LOC104114058, rrn16, LOC104099803, LOC104094382, LOC104108882, LOC104101177, LOC104088198, LOC104113723, LOC104120210, LOC104096551,
LOC104093756, LOC104106787, LOC104100884, LOC104097342, LOC104111168, TRNAS-AGA, LOC104094476, LOC104097583, LOC104095256, LOC104113007, TRNAH-GUG, LOC104089899, LOC104094065, LOC104092304, LOC104121353, LOC104119416, LOC104106032, LOC104085643, LOC104085481, LOC104102835, LOC104117389, LOC104095806, LOC104118402, LOC104113402, LOC104106095,
LOC104086838, LOC104091879, LOC104089504, LOC104100772, LOC104097637, LOC104107921, LOC104104781, LOC104094863, LOC104100005, LOC104120300, LOC104097564, LOC104115745, LOC104104674, LOC104108248, LOC104111227, LOC104104651, LOC104090540, LOC104117160, LOC104109802, LOC104111200, LOC104119142, LOC104104474, LOC104113313, LOC104085311, TRNAG-UCC,
LOC104121522, LOC104117893, LOC104107940, LOC104101508, LOC104097921, LOC104107990, LOC104084699, LOC104085574, TRNAM-CAU, LOC104110316, LOC104113511, LOC104090609, LOC104117188, LOC104121175, LOC104113901, LOC104100200, LOC104106563, LOC104120815, LOC104120101, LOC104090121, LOC104095679, LOC104108024, LOC104112413, LOC104120306, LOC104095748,
LOC104102168, LOC104107424, LOC104120109, NitoCp084, LOC104110411, LOC104121592, rpl22, LOC104104912, LOC104089451, LOC104103296, LOC104085206, LOC104087336, LOC104084511, LOC104115068, LOC104090931, LOC104086115, LOC104093859, LOC104118873, LOC104086132, LOC104110610, LOC104088395, LOC104121413, LOC104100941, LOC104103659, LOC104103233,
LOC104106900, LOC104107684, LOC104109737, LOC104100180, LOC104121239, LOC104088456, LOC104089032, LOC104096087, LOC104120862, LOC104120469, LOC104108087, LOC104096010, LOC104118593, LOC104110974, LOC104106913, LOC104113373, LOC104105135, LOC104089117, LOC104097714, LOC104109276, LOC104091491, LOC104098538, LOC104117556, LOC104105622, LOC104117028,
LOC104089407, LOC104111773, LOC104100727, LOC104115521, LOC104107326, LOC104121622, LOC104094871, LOC104118290, LOC104107142, LOC104113153, LOC104100993, LOC104115219, LOC104119334, LOC104097117, LOC104102477, LOC104099525, LOC104099392, LOC104120215, LOC104115144, LOC104116134, LOC104099174, LOC104108536, LOC104094234, LOC104103281, LOC104109735,
LOC104090555, LOC104113156, LOC104098435, LOC104103478, LOC104118405, LOC104093744, LOC104113543, LOC104097878, LOC104086678, LOC104085990, LOC104105829, LOC104099622, LOC104094920, LOC104104017, LOC104098236, LOC104095458, LOC104120243, LOC104116993, LOC104104498, LOC104103322, LOC104091811, LOC104088404, LOC104116971, LOC104121460, LOC104098216,
LOC104119234, LOC104111278, LOC104109318, LOC104113827, LOC104119737, LOC104084542, LOC104119327, LOC104095205, LOC104110256, LOC104084643, LOC104111430, LOC104104902, LOC104094047, LOC104088545, LOC104106026, LOC104090296, LOC104120271, LOC104090904, LOC104084802, LOC104087715, LOC104120989, LOC104115743, LOC104117804, LOC104094029, LOC104091189,
LOC104112374, LOC104100198, LOC104110543, LOC104119960, LOC104092635, LOC104110729, LOC104087385, LOC104095115, LOC104101255, LOC104110790, LOC104107758, LOC104084698, LOC104096545, LOC104100776, LOC104097139, LOC104117000, LOC104100137, LOC104103273, LOC104108523, LOC104091249, LOC104099059, LOC104107095, LOC104093023, LOC104105748, LOC104119827,
LOC104116201, LOC104107173, LOC104103056, LOC104119687, LOC104110034, LOC104084561, LOC104115225, LOC104099892, LOC104102865, LOC104096690, LOC104088638, LOC104119880, LOC104120948, LOC104117444, LOC104102616, LOC104109237, LOC104107313, LOC104096849, LOC104109030, LOC104104159, LOC104088723, LOC104110489, LOC104098045, LOC104089468, LOC104107593,
LOC104090060, LOC104120448, LOC104086662, LOC104111925, LOC104096571, LOC104114747, LOC104105585, LOC104109455, LOC104118688, LOC104115763, LOC104120987, LOC104090292, LOC104089240, LOC104104320, LOC104112129, LOC104110407, LOC104114090, LOC104110606, LOC104093701, LOC104102412, LOC104112454, LOC104086349, LOC104116315, LOC104109562, LOC104115651,
LOC104107996, LOC104114154, LOC104104642, LOC104112908, LOC104091297, LOC104086465, LOC104121314, LOC104114659, LOC104093400, LOC104101510, LOC104116579, LOC104086937, LOC104084848, LOC104121351, LOC104117279, LOC104111887, LOC104115741, LOC104120597, LOC104094308, LOC104089746, LOC104085968, LOC104108218, LOC104103026, LOC104116316, LOC104091610,
LOC104108692, LOC104110526, LOC104121228, LOC104086703, LOC104113094, LOC104099094, LOC104094730, LOC104087898, LOC104107548, LOC104102058, LOC104111119, LOC104097869, LOC104116872, LOC104087258, LOC104116527, LOC104089090, LOC104101205, LOC104103418, LOC104110980, LOC104120390, LOC104120467, LOC104110663, LOC104092462, LOC104118918, LOC104092417,
LOC104109528, LOC104091091, LOC104085685, LOC104119078, LOC104084451, LOC104105375, LOC104119043, LOC104090827, TRNAQ-UUG, LOC104093167, LOC104086515, LOC104090639, LOC104091826, LOC104118105, LOC104102569, LOC104098788, LOC104094473, LOC104090914, LOC104101189, LOC104095433, LOC104088683, LOC104084819, rps19, LOC104093867, LOC104089654,
LOC104111932, LOC104120489, LOC104119777, LOC104112756, LOC104114406, LOC104109669, LOC104094859, LOC104091620, LOC104100112, LOC104092021, LOC104107701, LOC104110364, LOC104092904, LOC104085180, LOC104094978, LOC104087343, LOC104119982, LOC104117428, LOC104111198, LOC104119555, LOC104089631, LOC104118559, LOC104102250, LOC104109475, LOC104110294,
LOC104101083, LOC104108254, LOC104089999, LOC104095880, LOC104099159, LOC104111565, LOC104104211, LOC104095482, LOC104094752, LOC104086391, LOC104096884, LOC104095929, LOC104109471, LOC104085043, LOC104092072, LOC104087529, LOC104090078, LOC104117950, LOC104108058, LOC104120203, LOC104107261, LOC104109532, LOC104107208, LOC104102919, LOC104093461,
LOC104086784, LOC104117093, LOC104116820, LOC104096130, LOC104085652, LOC104111975, LOC104099727, LOC104101819, LOC104096253, LOC104114199, LOC104114584, LOC104095112, LOC104095359, LOC104114005, LOC104119518, LOC104091679, LOC104090782, LOC104114040, LOC104088550, LOC104100763, LOC104100575, LOC104110008, LOC104112314, LOC104103687, LOC104097053,
LOC104102307, LOC104093102, LOC104107756, TRNAK-CUU, LOC104095848, LOC104095133, LOC104084590, LOC104091506, LOC104088599, LOC104091552, LOC104108066, LOC104089409, LOC104093819, LOC104119213, LOC104114816, LOC104113154, LOC104097372, LOC104120425, LOC104094014, LOC104100328, LOC104090989, LOC104100073, psbT, LOC104111948, LOC104094273,
LOC104106384, LOC104119194, LOC104084784, LOC104093889, LOC104119721, LOC104088860, LOC104094507, LOC104107457, LOC104095132, LOC104105881, LOC104089578, LOC104086625, LOC104091227, LOC104092168, LOC104096510, LOC104118739, LOC104120214, LOC104107264, LOC104096577, LOC104094703, LOC104092142, LOC104101454, LOC104119696, LOC104103826, LOC104090074,
LOC104098663, LOC104094309, LOC104087589, LOC104112755, LOC104106196, LOC104090843, LOC104084765, LOC104091393, LOC104105046, LOC104088111, LOC104108223, LOC104096832, LOC104106821, LOC104112376, LOC104090496, LOC104093097, LOC104107028, LOC104117586, LOC104087840, LOC104092865, LOC104090171, LOC104098730, LOC104105700, LOC104098619, LOC104102379,
LOC104121401, LOC104084818, LOC104118638, LOC104112859, LOC104105505, LOC104109984, LOC104106543, LOC104090047, LOC104121453, LOC104105946, LOC104114857, LOC104114468, LOC104088518, LOC104090347, LOC104107672, LOC104090697, LOC104092725, LOC104110334, LOC104109618, LOC104116744, LOC104112038, LOC104120414, LOC104091245, LOC104104976, LOC104096878,
LOC104119912, LOC104105439, LOC104111624, LOC104113090, LOC104098689, LOC104099760, LOC104106121, LOC104107528, LOC104108812, LOC104120496, LOC104116505, LOC104110649, LOC104090194, LOC104101667, LOC104091927, LOC104107329, LOC104119353, LOC104113660, LOC104088710, LOC104094674, LOC104107602, LOC104089270, LOC104091982, LOC104114145, LOC104120702,
LOC104105714, LOC104099444, LOC104091820, LOC104118115, LOC104102138, LOC104095561, LOC104118650, LOC104093768, LOC104116772, LOC104106266, LOC104116580, LOC104116472, LOC104106076, LOC104085835, LOC104097260, LOC104105408, LOC104106492, LOC104119061, LOC104111279, LOC104120600, LOC104099980, TRNAP-AGG, LOC104099374, LOC104100729, LOC104085806,
LOC104110310, LOC104117897, LOC104105875, LOC104107134, LOC104111813, LOC104113572, LOC104090506, LOC104106466, LOC104098989, LOC104088429, LOC104113733, LOC104101381, LOC104118030, LOC104105104, LOC104091132, LOC104090525, LOC104103671, LOC104107055, LOC104088895, LOC104107255, LOC104097812, LOC104104819, LOC104092116, LOC104112827, LOC104110206,
LOC104110868, LOC104087108, LOC104109650, LOC104094857, LOC104104278, LOC104096524, LOC104103335, LOC104095137, LOC104086212, LOC104109330, LOC104103905, LOC104121161, LOC104111720, LOC104107679, LOC104104090, LOC104103456, LOC104099250, LOC104084788, LOC104121156, LOC104096729, LOC104104459, LOC104084791, LOC104120881, LOC104121124, LOC104097101,
LOC104111078, LOC104094581, LOC104086679, LOC104120748, LOC104114062, LOC104117135, LOC104116648, LOC104118387, LOC104098644, LOC104090880, LOC104087600, LOC104095778, LOC104104290, LOC104103440, LOC104099408, LOC104086699, LOC104114173, LOC104103140, LOC104091933, LOC104087275, LOC104103712, LOC104114312, LOC104103637, LOC104091308, LOC104111174,
LOC104109469, LOC104106230, LOC104097514, LOC104086700, LOC104103971, LOC104113172, LOC104105309, LOC104093219, LOC104101185, LOC104119284, LOC104103802, LOC104095665, LOC104088005, LOC104094164, LOC104115796, LOC104091987, LOC104087233, LOC104094866, LOC104098254, LOC104119069, LOC104103082, LOC104097468, LOC104096280, LOC104103001, LOC104097119,
LOC104116512, LOC104112948, LOC104095473, LOC104100056, LOC104109777, LOC104117768, LOC104113482, LOC104095648, LOC104104309, LOC104113790, LOC104103994, LOC104100081, LOC104104469, LOC104098290, LOC104102060, LOC104097647, LOC104097568, LOC104086146, LOC104117627, LOC104103720, LOC104089868, LOC104100289, LOC104101399, LOC104097209, LOC104091651,
LOC104112137, LOC104098859, LOC104120291, LOC104104213, LOC104102077, LOC104100418, LOC104085158, LOC104104134, LOC104090964, LOC104085485, LOC104100556, LOC104115254, LOC104103037, LOC104086412, LOC104107840, LOC104105623, LOC104096805, LOC104119065, LOC104110464, LOC104089968, LOC104087824, LOC104114535, LOC104121114, LOC104112447, LOC104121559,
LOC104105941, LOC104106822, LOC104111253, LOC104090955, LOC104100331, LOC104085068, LOC104107483, LOC104094340, LOC104093309, LOC104092941, TRNAR-UCG, LOC104087461, LOC104086364, LOC104106406, LOC104113011, LOC104086442, LOC104091696, LOC104091201, LOC104099716, LOC104088315, LOC104112549, LOC104119500, LOC104108464, LOC104087466, LOC104117483,
LOC104107726, LOC104091800, LOC104109128, LOC104086557, LOC104119948, LOC104089476, LOC104112377, LOC104120028, LOC104112979, LOC104099943, LOC104107854, LOC104097077, NitoCp105, LOC104107785, LOC104118241, LOC104103182, LOC104091146, LOC104108729, LOC104094834, LOC104107681, LOC104108899, LOC104106866, LOC104088134, LOC104096713, LOC104099818,
LOC104113743, LOC104102212, LOC104119146, LOC104093111, LOC104121593, LOC104109509, LOC104097638, LOC104101697, LOC104107776, LOC104114898, LOC104107887, LOC104101258, LOC104084849, LOC104093397, LOC104098431, LOC104102088, LOC104106647, LOC104115143, LOC104118683, TRNAS-CGA, LOC104092137, LOC104106560, LOC104088963, LOC104097619, LOC104101937,
LOC104098092, LOC104085742, LOC104103029, LOC104087124, LOC104100922, LOC104118847, LOC104098687, LOC104088152, LOC104109283, TRNAI-AAU, LOC104101276, LOC104108088, LOC104095872, LOC104098510, LOC104092699, LOC104105263, LOC104117691, LOC104114552, LOC104117583, LOC104120202, LOC104090816, LOC104091589, LOC104099013, LOC104116213, LOC104096426,
LOC104091362, LOC104099123, LOC104112801, LOC104090759, LOC104099381, LOC104104494, LOC104095320, LOC104087065, LOC104113887, LOC104087045, LOC104105266, LOC104090707, LOC104120245, LOC104118609, LOC104110091, LOC104109749, LOC104118806, LOC104115514, LOC104116749, LOC104109952, LOC104095444, LOC104095421, LOC104102570, LOC104084962, LOC104107877,
LOC104115988, LOC104085766, LOC104085994, LOC104092580, LOC104089207, LOC104103794, LOC104108627, rrn23, LOC104115750, LOC104094788, LOC104101374, LOC104109162, LOC104089501, LOC104117079, LOC104097712, LOC104107686, LOC104100654, rrn4.5, LOC104096744, LOC104109442, LOC104089225, LOC104104210, LOC104094075, LOC104094588, LOC104114351,
LOC104093751, LOC104085703, LOC104112857, LOC104097685, LOC104118975, LOC104103776, LOC104106669, LOC104095036, LOC104120621, LOC104116233, LOC104106325, LOC104094367, LOC104121216, LOC104103785, LOC104094117, LOC104090096, LOC104113916, LOC104092960, LOC104118206, LOC104087872, LOC104086220, LOC104117620, LOC104113839, LOC104116939, LOC104103617,
LOC104116877, LOC104092320, LOC104087132, LOC104119331, LOC104116613, LOC104106786, LOC104103267, LOC104100361, LOC104119184, LOC104085904, LOC104085827, LOC104101927, LOC104097170, LOC104102519, LOC104096589, LOC104105818, LOC104097020, LOC104109519, LOC104085954, LOC104093808, LOC104117022, LOC104087340, LOC104103430, LOC104095130, LOC104104740,
LOC104105182, LOC104096790, LOC104092395, LOC104089812, LOC104098444, LOC104100886, LOC104102706, LOC104096350, LOC104105444, LOC104099976, LOC104092924, LOC104100042, LOC104102804, LOC104097870, LOC104094097, LOC104096392, LOC104119351, LOC104097815, LOC104117877, LOC104097826, LOC104118922, LOC104117399, LOC104090433, LOC104091253, LOC104109041,
LOC104108770, LOC104120421, LOC104093006, LOC104105484, LOC104089449, LOC104110176, LOC104119427, LOC104086387, LOC104098484, LOC104104845, LOC104097963, LOC104091768, LOC104097449, LOC104118247, LOC104108531, LOC104100269, LOC104104445, LOC104105480, LOC104121514, LOC104110607, LOC104099442, LOC104096934, LOC104116042, LOC104087043, LOC104085301,
LOC104112321, LOC104085612, LOC104108618, LOC104099389, LOC104115688, LOC104112500, LOC104116660, LOC104119854, LOC104120542, LOC104110647, LOC104089921, LOC104118006, LOC104087080, LOC104108575, LOC104093207, LOC104114620, LOC104108868, LOC104094124, LOC104118965, LOC104095406, LOC104102933, LOC104098305, LOC104107027, LOC104089036, LOC104085320,
LOC104106724, LOC104107306, LOC104116086, LOC104099906, LOC104105820, LOC104102011, LOC104116911, LOC104114092, LOC104118251, LOC104089429, LOC104086293, LOC104120971, LOC104118398, LOC104121449, LOC104108617, LOC104099910, LOC104093865, LOC104096932, LOC104100895, LOC104100025, LOC104093997, LOC104089214, LOC104103212, LOC104107356, LOC104120644,
LOC104115107, LOC104107984, LOC104101668, TRNAL-UAA, LOC104095847, LOC104108217, LOC104115223, LOC104086843, LOC104084984, LOC104094317, LOC104112499, LOC104093733, LOC104109220, LOC104086983, LOC104117119, LOC104089164, LOC104090320, LOC104109122, LOC104104681, LOC104098771, LOC104105840, LOC104108185, LOC104096507, LOC104089028, LOC104105565,
LOC104115788, LOC104096460, LOC104098083, LOC104099025, LOC104118471, LOC104101552, LOC104094923, LOC104085966, LOC104084616, LOC104086506, LOC104096738, LOC104087334, LOC104103251, LOC104086466, LOC104098642, LOC104115041, LOC104098109, LOC104116468, LOC104089030, LOC104111372, LOC104098983, LOC104091380, LOC104113193, LOC104090043, LOC104088681,
LOC104118109, LOC104116680, LOC104085594, LOC104099624, LOC104087682, LOC104097808, LOC104109058, LOC104113738, LOC104119926, LOC104121585, LOC104112811, LOC104118256, LOC104098438, LOC104110273, LOC104104917, LOC104104249, LOC104121244, LOC104112781, LOC104088188, LOC104098432, LOC104104424, LOC104115255, LOC104108346, LOC104089291, LOC104089337,
LOC104116636, LOC104098462, LOC104084707, LOC104111105, LOC104087480, LOC104120055, LOC104107557, LOC104091114, LOC104085442, LOC104089317, LOC104096933, LOC104110312, LOC104085794, LOC104102967, LOC104100310, LOC104102886, LOC104118258, LOC104117966, LOC104097649, LOC104108668, LOC104085404, LOC104110199, LOC104084523, LOC104090881, LOC104115914,
LOC104085813, LOC104105471, LOC104103095, LOC104111455, LOC104085743, LOC104088133, LOC104086449, LOC104108134, LOC104106940, LOC104086313, LOC104084685, LOC104103910, LOC104109102, LOC104095766, LOC104115983, LOC104119255, LOC104103063, LOC104111094, LOC104117464, LOC104100625, LOC104104028, LOC104104731, LOC104120685, LOC104116138, LOC104086748,
LOC104099371, LOC104119406, LOC104101473, LOC104088539, LOC104104593, LOC104098555, LOC104089610, LOC104108835, LOC104100471, LOC104090635, LOC104098460, LOC104097142, LOC104119554, LOC104117659, LOC104095507, LOC104104607, LOC104108397, LOC104092190, LOC104102139, LOC104090756, LOC104121626, LOC104120220, LOC104115876, LOC104088449, LOC104093385,
LOC104115638, LOC104118798, LOC104102465, LOC104109722, LOC104121500, LOC104084820, LOC104099451, LOC104089759, LOC104108711, LOC104088416, LOC104089056, LOC104106379, LOC104097373, LOC104099202, LOC104113476, LOC104106518, LOC104117820, LOC104088182, LOC104121420, LOC104092713, LOC104114362, LOC104121217, LOC104106329, LOC104100862, LOC104103690,
LOC104094051, LOC104112176, LOC104108815, LOC104089565, LOC104114572, LOC104084453, LOC104087283, LOC104090111, LOC104102712, LOC104109448, LOC104086373, LOC104114007, TRNAL-AAG, LOC104099183, LOC104104621, LOC104113732, LOC104115549, LOC104087025, LOC104101112, LOC104095633, LOC104108877, LOC104114524, LOC104114251, LOC104121447, LOC104112259,
LOC104109179, LOC104088033, LOC104095684, LOC104091653, LOC104118990, LOC104114288, LOC104113295, LOC104089571, LOC104120288, LOC104109275, LOC104101696, LOC104113203, LOC104097361, LOC104107704, LOC104094223, LOC104106491, LOC104112634, LOC104095683, LOC104117301, LOC104085797, LOC104117766, LOC104085518, LOC104100196, LOC104106094, LOC104098855,
LOC104087618, LOC104106151, LOC104088715, LOC104091721, LOC104097212, LOC104111299, LOC104116103, LOC104104158, LOC104121078, LOC104087778, LOC104093019, LOC104118439, LOC104118753, LOC104099839, LOC104098911, LOC104094630, LOC104089909, LOC104094295, LOC104097761, LOC104120380, LOC104112773, LOC104117644, LOC104112593, LOC104091676, LOC104118696,
LOC104099569, LOC104096435, LOC104119828, LOC104110003, LOC104106489, LOC104119196, LOC104111908, LOC104105215, LOC104100472, LOC104113595, LOC104117748, LOC104086589, LOC104106288, LOC104091010, LOC104093240, LOC104115603, LOC104108558, LOC104121127, LOC104107192, LOC104100354, LOC104102225, LOC104101678, LOC104097265, LOC104114019, LOC104106592,
LOC104088410, LOC104093734, LOC104091347, LOC104086348, LOC104118961, LOC104112017, LOC104111599, LOC104115683, LOC104093435, LOC104096393, LOC104096314, LOC104105647, LOC104113739, LOC104088479, LOC104088735, LOC104111059, LOC104099544, LOC104108688, LOC104099477, LOC104111587, LOC104104014, LOC104088786, LOC104099411, LOC104110538, LOC104120875,
LOC104114499, LOC104117670, LOC104085953, LOC104117540, LOC104098168, LOC104096163, LOC104097118, LOC104088365, LOC104087681, LOC104087393, LOC104088633, LOC104120287, LOC104103189, LOC104101153, LOC104092195, LOC104118088, LOC104113851, LOC104116927, LOC104091697, LOC104105029, LOC104088505, LOC104104058, LOC104119002, LOC104101562, LOC104094691,
LOC104097620, LOC104102098, LOC104102956, LOC104118292, LOC104085129, LOC104092548, LOC104097562, LOC104097486, LOC104090900, LOC104093028, LOC104106247, LOC104107469, LOC104110940, LOC104087924, LOC104093213, LOC104116994, LOC104114305, LOC104104652, LOC104097018, LOC104111281, LOC104106166, LOC104086392, LOC104114214, LOC104111216, LOC104108377,
LOC104106100, LOC104084626, LOC104097309, LOC104104722, LOC104093418, LOC104098436, LOC104107636, LOC104101304, LOC104090083, LOC104085800, LOC104119046, LOC104114804, LOC104104421, LOC104090727, LOC104098471, LOC104085395, LOC104112717, LOC104121103, LOC104119030, LOC104114961, LOC104115790, LOC104089095, LOC104097635, LOC104100206, LOC104120345,
LOC104105537, LOC104086993, LOC104103445, LOC104100365, LOC104103539, LOC104086286, LOC104112026, LOC104092196, LOC104106312, LOC104097961, LOC104093943, LOC104105859, LOC104103499, LOC104113925, LOC104089602, LOC104118663, LOC104115091, LOC104111962, LOC104095753, LOC104109435, LOC104117713, LOC104108965, LOC104117112, LOC104101950, LOC104111863,
LOC104094207, LOC104110060, LOC104100801, LOC104090993, LOC104085461, LOC104104821, LOC104087241, LOC104100815, LOC104094413, LOC104102787, LOC104107778, LOC104097010, LOC104089940, LOC104092394, LOC104099108, LOC104117140, LOC104097105, LOC104092758, LOC104116880, LOC104103604, LOC104115161, LOC104087825, LOC104101507, LOC104117467, LOC104109837,
LOC104104147, LOC104106314, LOC104095910
